Protoporphyrin-IX biosynthesis in Woeseia oceani

Class: Porphyrin-containing compound metabolism. Proteins placed by automatic annotation (unreviewed entries).

Sub-pathway: 5-aminolevulinate from L-glutamyl-tRNA(Glu)
Step 1 of 2: glutamyl-tRNA reductase (EC 1.2.1.70). Genes: hemA (BA177_12530, A0A193LHI7)
  (S)-4-amino-5-oxopentanoate + tRNA(Glu) + NADP(+) = L-glutamyl-tRNA(Glu) + NADPH + H(+) [RHEA:12344]
Step 2 of 2: glutamate-1-semialdehyde 2,1-aminomutase (EC 5.4.3.8). Genes: hemL (BA177_14395, A0A193LI94)
  (S)-4-amino-5-oxopentanoate = 5-aminolevulinate [RHEA:14265]

Sub-pathway: coproporphyrinogen-III from 5-aminolevulinate
Step 1 of 4: porphobilinogen synthase (EC 4.2.1.24). Genes: BA177_00415 (A0A193LBH5)
  2 5-aminolevulinate = porphobilinogen + 2 H2O + H(+) [RHEA:24064]
Step 2 of 4: hydroxymethylbilane synthase (EC 2.5.1.61). Genes: hemC (BA177_00870, A0A193LBW6)
  4 porphobilinogen + H2O = hydroxymethylbilane + 4 NH4(+) [RHEA:13185]
Step 3 of 4: uroporphyrinogen-III synthase (EC 4.2.1.75). Genes: BA177_00865 (A0A193LBT1)
  hydroxymethylbilane = uroporphyrinogen III + H2O [RHEA:18965]
Step 4 of 4: uroporphyrinogen decarboxylase (EC 4.1.1.37). Genes: hemE (BA177_17860, A0A193LK77)
  uroporphyrinogen III + 4 H(+) = coproporphyrinogen III + 4 CO2 [RHEA:19865]

Sub-pathway: protoporphyrinogen-IX from coproporphyrinogen-III (AdoMet route)
Step 1 of 1: coproporphyrinogen dehydrogenase (EC 1.3.98.3). Genes: BA177_16400 (A0A193LJI0)
  coproporphyrinogen III + 2 S-adenosyl-L-methionine = protoporphyrinogen IX + 2 5'-deoxyadenosine + 2 L-methionine + 2 CO2 [RHEA:15425]

Sub-pathway: protoporphyrinogen-IX from coproporphyrinogen-III (O2 route)
Step 1 of 1: coproporphyrinogen oxidase (EC 1.3.3.3). Genes: hemF (BA177_00455, A0A193LBP3)
  coproporphyrinogen III + O2 + 2 H(+) = protoporphyrinogen IX + 2 CO2 + 2 H2O [RHEA:18257]

Sub-pathway: protoporphyrin-IX from protoporphyrinogen-IX
Step 1 of 1. Genes: BA177_03395 (A0A193LCW9)
  protoporphyrinogen IX + 3 A = protoporphyrin IX + 3 AH2 [RHEA:62000]
